Type IVB secretion/DNA transfer system in Candidatus Methanoperedenaceae archaeon GB37

Genome GCA_905171695.1 (Euryarchaeota); 1 of 7 orthologous groups present.

- DotG, Type IVB secretion/DNA transfer system protein DotG/IcmE, contains pentapeptide repeats (COG1357): AIOGIFDO_01960 (CAD7776493.1, 451 aa)
Not found in this genome: DotC (COG6034), DotD (COG6035), DotE (COG6036), DotF (COG6037), DotH (COG6038), DotN (COG6039)
